MapMan bin: Protein biosynthesis > organelle machinery > plastidial ribosome > large ribosomal subunit proteome > component psRPL2
Species: Brassica oleracea
Database: MapMan bin assignment (PLAZA 5.0)
Identifier: 17.7.2.1.2
Parent bin: Protein biosynthesis > organelle machinery > plastidial ribosome > large ribosomal subunit proteome

Genes assigned to this bin (2):
- BolSC29t60533H
- BolSC45t60927H
